NAD biosynthesis in Oxalobacter formigenes HC-1

Genome GCF_002127965.1 (Betaproteobacteria); 6 of 9 orthologous groups present.

- NadB, Aspartate oxidase (COG0029; EC 1.4.3.16): BRW83_RS06095 (WP_005880701.1, 538 aa)
  L-aspartate + O2 = iminosuccinate + H2O2
- NadA, Quinolinate synthase (COG0379; EC 2.5.1.72): BRW83_RS05165 (WP_005880965.1, 374 aa)
  iminosuccinate + dihydroxyacetone phosphate = quinolinate + phosphate + 2 H2O + H(+)
- NadC, Nicotinate-nucleotide pyrophosphorylase (COG0157; EC 2.4.2.19): BRW83_RS05170 (WP_005880963.1, 287 aa)
  nicotinate beta-D-ribonucleotide + CO2 + diphosphate = quinolinate + 5-phospho-alpha-D-ribose 1-diphosphate + 2 H(+)
- NadD, Nicotinate mononucleotide adenylyltransferase (COG1057; EC 2.7.7.18): BRW83_RS10375 (WP_086131814.1, 217 aa)
  nicotinate beta-D-ribonucleotide + ATP + H(+) = deamido-NAD(+) + diphosphate
- NadE, NAD+ synthase (COG0171; EC 6.3.1.5): BRW83_RS05075 (WP_005881000.1, 537 aa)
  deamido-NAD(+) + NH4(+) + ATP = AMP + diphosphate + NAD(+) + H(+)
- PncC, Nicotinamide mononucleotide deamidase (COG1546; EC 3.5.1.42): BRW83_RS02710 (WP_005881769.1, 163 aa)
  beta-nicotinamide D-ribonucleotide + H2O = nicotinate beta-D-ribonucleotide + NH4(+)
Not found in this genome: PncB (COG1488), NadR (COG1056), NadR3 (COG3172)
